Cell cycle organisation > mitosis and meiosis > sister chromatid separation > cohesin dissociation > centromeric cohesion protection factor (SGO)
Medicago truncatula, MapMan bin assignment (PLAZA 5.0)

Identifier: 13.3.4.4.2
Parent bin: Cell cycle organisation > mitosis and meiosis > sister chromatid separation > cohesin dissociation

Genes assigned to this bin (2):
- Medtr1g090657
- Medtr4g057530
